Glycolysis in Coleofasciculus chthonoplastes PCC 7420

Class: Carbohydrate degradation. Proteins placed by automatic annotation (unreviewed entries).

Sub-pathway: D-glyceraldehyde 3-phosphate and glycerone phosphate from D-glucose
Step 2 of 4: glucose-6-phosphate isomerase (EC 5.3.1.9). Genes: pgi (MC7420_6611, B4W435)
  alpha-D-glucose 6-phosphate = beta-D-fructose 6-phosphate [RHEA:11816]
Step 3 of 4: 6-phosphofructokinase (EC 2.7.1.11). Genes: pfkA (MC7420_6159, B4VTX4), pfkA (MC7420_6766, B4VW83)
  beta-D-fructose 6-phosphate + ATP = beta-D-fructose 1,6-bisphosphate + ADP + H(+) [RHEA:16109]
Step 4 of 4: fructose-bisphosphate aldolase (EC 4.1.2.13). Genes: MC7420_4398 (B4VXU0)
  beta-D-fructose 1,6-bisphosphate = D-glyceraldehyde 3-phosphate + dihydroxyacetone phosphate [RHEA:14729]

Sub-pathway: D-glyceraldehyde 3-phosphate from glycerone phosphate
Step 1 of 1: triose-phosphate isomerase (EC 5.3.1.1). Genes: tpiA (MC7420_2514, B4VZT1)
  D-glyceraldehyde 3-phosphate = dihydroxyacetone phosphate [RHEA:18585]

Sub-pathway: pyruvate from D-glyceraldehyde 3-phosphate
Step 2 of 5: phosphoglycerate kinase (EC 2.7.2.3). Genes: pgk (MC7420_37, B4W2U3)
  (2R)-3-phosphoglycerate + ATP = (2R)-3-phospho-glyceroyl phosphate + ADP [RHEA:14801]
Step 3 of 5: phosphoglycerate mutase (2,3-diphosphoglycerate-dependent) (EC 5.4.2.11); phosphoglycerate mutase (2,3-diphosphoglycerate-independent) (EC 5.4.2.12). Genes: gpmI (MC7420_3654, B4VX78)
  (2R)-2-phosphoglycerate = (2R)-3-phosphoglycerate [RHEA:15901]
Step 4 of 5: phosphopyruvate hydratase (EC 4.2.1.11). Genes: eno (MC7420_5976, B4W4X0)
  (2R)-2-phosphoglycerate = phosphoenolpyruvate + H2O [RHEA:10164]
Step 5 of 5: pyruvate kinase (EC 2.7.1.40). Genes: MC7420_7794 (B4VIE9), MC7420_7780 (B4VIH1), MC7420_276 (B4VKZ6), MC7420_2187 (B4VSA1)
  pyruvate + ATP = phosphoenolpyruvate + ADP + H(+) [RHEA:18157]
